Protein biosynthesis > ribosome biogenesis > small ribosomal subunit (SSU) > SSU processome > pre-40S ribosomal subunit nuclear assembly > assembly factor (FAP7)
Hordeum vulgare, MapMan bin assignment (PLAZA 5.0)

Identifier: 17.1.3.2.1.15
Parent bin: Protein biosynthesis > ribosome biogenesis > small ribosomal subunit (SSU) > SSU processome > pre-40S ribosomal subunit nuclear assembly

Genes assigned to this bin (1):
- Horvu_MOREX_6H01G084900
